A KEGG organism pathway
Organism: Miniphocaeibacter halophilus (Prokaryotes > Bacteria > other Bacillota > Miniphocaeibacter)
Derived from the reference map by orthology, which does not show that the pathway is active here.

Interactions and regulation (reference wiring, genes placed by orthology):
JFY71_03115 [phoB1] induces expression of JFY71_00530 [ALP].
Bacitracin is linked to the complex of JFY71_05770 [braE] group (JFY71_05770 [braE], JFY71_05780 [braE], JFY71_05790 [braE], JFY71_06645 [braE]) + JFY71_05775 [braD]/JFY71_05785 [braD]/JFY71_06640 [braD] (relation type not given).
JFY71_02820 [vanSB] activates JFY71_02825 [vanRB] by phosphorylation.
JFY71_02825 [vanRB] induces expression of JFY71_00255 [vanY].
JFY71_04000 [nisK] activates JFY71_04005 [nisR] by phosphorylation.
JFY71_04005 [nisR] induces expression of JFY71_04000 [nisK] and JFY71_04005 [nisR].
JFY71_01930 [agrC]/JFY71_07900 [agrC] activates JFY71_01935 [agrA]/JFY71_07895 [agrA] by phosphorylation.
JFY71_05770 [braE] group activates JFY71_05765 [braS]/JFY71_06635 [braS].
JFY71_05765 [braS]/JFY71_06635 [braS] activates JFY71_05760 [braR]/JFY71_06630 [braR] by phosphorylation.
JFY71_05760 [braR]/JFY71_06630 [braR] induces expression of JFY71_05775 [braD]/JFY71_05785 [braD]/JFY71_06640 [braD] and JFY71_05770 [braE] group.

Genes:
JFY71_03115: response regulator transcription factor [K07658]
JFY71_00530: alkaline phosphatase [K01077; EC 3.1.3.1]
JFY71_03140: substrate-binding domain-containing protein [K02040]
JFY71_03110: hypothetical protein [K07652; EC 2.7.13.3]
dnaA (JFY71_05080): chromosomal replication initiator protein DnaA [K02313]
JFY71_05770: ABC transporter permease [K19084]
JFY71_05780: ABC transporter permease [K19084]
JFY71_05790: FtsX-like permease family protein [K19084]
JFY71_06645: ABC transporter permease [K19084]
JFY71_05775: ABC transporter ATP-binding protein [K19083]
JFY71_05785: ABC transporter ATP-binding protein [K19083]
JFY71_06640: ABC transporter ATP-binding protein [K19083]
JFY71_05765: HAMP domain-containing histidine kinase [K19081; EC 2.7.13.3]
JFY71_06635: sensor histidine kinase [K19081; EC 2.7.13.3]
JFY71_05760: response regulator transcription factor [K19082]
JFY71_06630: response regulator transcription factor [K19082]
dltA (JFY71_06700): D-alanine--poly(phosphoribitol) ligase subunit DltA [K03367; EC 6.1.1.13]
dltB (JFY71_06695): D-alanyl-lipoteichoic acid biosynthesis protein DltB [K03739]
dltC (JFY71_06690): D-alanine--poly(phosphoribitol) ligase subunit DltC [K14188; EC 6.1.1.13]
dltD (JFY71_06685): D-alanyl-lipoteichoic acid biosynthesis protein DltD [K03740]
dltD (JFY71_09215): D-alanyl-lipoteichoic acid biosynthesis protein DltD [K03740]
mprF (JFY71_00875): bifunctional lysylphosphatidylglycerol flippase/synthetase MprF [K14205; EC 2.3.2.3]
JFY71_02820: HAMP domain-containing histidine kinase [K18345; EC 2.7.13.3]
JFY71_02825: response regulator transcription factor [K18344]
JFY71_00255: D-alanyl-D-alanine carboxypeptidase family protein [K07260; EC 3.4.17.14]
JFY71_04000: HAMP domain-containing histidine kinase [K20487; EC 2.7.13.3]
JFY71_04005: response regulator transcription factor [K20488]
JFY71_00785: hypothetical protein [K01910; EC 6.2.1.22]
citD (JFY71_00775): citrate lyase acyl carrier protein [K01646]
JFY71_00770: CoA ester lyase [K01644; EC 4.1.3.34]
citF (JFY71_00765): citrate lyase subunit alpha [K01643; EC 2.8.3.10]
citX (JFY71_00780): citrate lyase holo-[acyl-carrier protein] synthase [K13927; EC 2.7.7.61, 2.4.2.52]
JFY71_00755: NADP-dependent malic enzyme [K00027; EC 1.1.1.38]
JFY71_00760: 2-hydroxycarboxylate transporter family protein [K11616]
JFY71_01930: GHKL domain-containing protein [K07706; EC 2.7.13.3]
JFY71_07900: GHKL domain-containing protein [K07706; EC 2.7.13.3]
JFY71_01935: response regulator transcription factor [K07707]
JFY71_07895: response regulator transcription factor [K07707]
JFY71_10995: sensor histidine kinase [K07718; EC 2.7.13.3]
wecB (JFY71_06675): UDP-N-acetylglucosamine 2-epimerase (non-hydrolyzing) [K01791; EC 5.1.3.14]

This pathway is Two-component system - Miniphocaeibacter halophilus.
KEGG pathway mhap02020
Class: Environmental Information Processing > Signal transduction
